phaeogem Schizocladia ischiensis: 3-hydroxypropanoate cycle
Organism: Schizocladia ischiensis
5 reactions and 26 genes.

- (R)-methylmalonyl-CoA <-> succinyl-CoA in the cytosol. (R)-2-Methyl-3-oxopropanoyl-CoA CoA-carbonylmutase, encoded by S_ischiensis_contig24_7401_1.
- ATP + propanoyl-CoA + hydrogencarbonate <-> H+ + (S)-methylmalonyl-CoA + phosphate + ADP in the cytosol. Propanoyl-CoA:carbon-dioxide ligase (ADP-forming), encoded by (S_ischiensis_contig2_5855_1) or (S_ischiensis_contig21_6538_1 and S_ischiensis_contig21_6540_1) or (S_ischiensis_contig8_19549_1) or (S_ischiensis_contig11_2087_1) or (S_ischiensis_contig41_12631_1) or (S_ischiensis_contig47_13648_1) or (S_ischiensis_contig8_19548_1).
- hydrogencarbonate + H+ <-> CO2 + H2O in the cytosol. Carbonic acid hydro-lyase, encoded by (S_ischiensis_contig92_20940_1 and S_ischiensis_contig26_8178_1 and S_ischiensis_contig19_4959_1 and S_ischiensis_contig19_5029_1) or (S_ischiensis_contig69_17906_1) or (S_ischiensis_contig15_3777_1) or (S_ischiensis_contig39_11706_1) or (S_ischiensis_contig75_18858_1) or (S_ischiensis_contig20_6058_1) or (S_ischiensis_contig69_17906_1 and S_ischiensis_contig15_3777_1).
- hydrogencarbonate + a [biotin carboxyl-carrier-protein dimer]-N6-biotinyl-L-lysine + ATP -> phosphate + a [carboxyl-carrier protein dimer]-N6-carboxybiotinyl-L-lysine + ADP + H+ in the cytosol. biotin carboxylase, encoded by (S_ischiensis_contig31_10053_1) or (S_ischiensis_contig6_16642_1) or (S_ischiensis_contig36_10964_1) or (S_ischiensis_contig77_19046_1) or (S_ischiensis_contig14_3174_1) or (S_ischiensis_contig8_19549_1) or (S_ischiensis_contig71_18502_1) or (S_ischiensis_contig42_12891_1).
- acetyl-CoA + a [carboxyl-carrier protein dimer]-N6-carboxybiotinyl-L-lysine -> malonyl-CoA + a [biotin carboxyl-carrier-protein dimer]-N6-biotinyl-L-lysine in the cytosol. RXN0-5055, encoded by (S_ischiensis_contig2_5855_1) or (S_ischiensis_contig31_10053_1) or (S_ischiensis_contig21_6538_1 and S_ischiensis_contig21_6540_1) or (S_ischiensis_contig36_10964_1) or (S_ischiensis_contig11_2087_1) or (S_ischiensis_contig77_19046_1) or (S_ischiensis_contig14_3174_1) or (S_ischiensis_contig41_12631_1) or (S_ischiensis_contig110_2420_1) or (S_ischiensis_contig47_13648_1) or (S_ischiensis_contig42_12891_1).

Genes: S_ischiensis_contig31_10053_1, S_ischiensis_contig6_16642_1, S_ischiensis_contig36_10964_1, S_ischiensis_contig77_19046_1, S_ischiensis_contig14_3174_1, S_ischiensis_contig8_19549_1, S_ischiensis_contig71_18502_1, S_ischiensis_contig42_12891_1, S_ischiensis_contig24_7401_1, S_ischiensis_contig2_5855_1, S_ischiensis_contig21_6538_1, S_ischiensis_contig21_6540_1, S_ischiensis_contig11_2087_1, S_ischiensis_contig41_12631_1, S_ischiensis_contig47_13648_1, S_ischiensis_contig8_19548_1, S_ischiensis_contig110_2420_1, S_ischiensis_contig92_20940_1, S_ischiensis_contig26_8178_1, S_ischiensis_contig19_4959_1, S_ischiensis_contig19_5029_1, S_ischiensis_contig69_17906_1, S_ischiensis_contig15_3777_1, S_ischiensis_contig39_11706_1, S_ischiensis_contig75_18858_1, S_ischiensis_contig20_6058_1